Organism: Zymobacter palmae. Proteins placed by automatic annotation (unreviewed entries).

Sub-pathway: 7,8-diaminononanoate from 8-amino-7-oxononanoate (SAM route)
Step 1 of 1: adenosylmethionine--8-amino-7-oxononanoate transaminase (EC 2.6.1.62). Genes: bioA (ZBT109_1384, A0A348HEU2)
  (8S)-8-amino-7-oxononanoate + S-adenosyl-L-methionine = S-adenosyl-4-methylsulfanyl-2-oxobutanoate + (7R,8S)-7,8-diammoniononanoate [RHEA:16861]

Sub-pathway: biotin from 7,8-diaminononanoate
Step 1 of 2: dethiobiotin synthase (EC 6.3.3.3). Genes: bioD (ZBT109_1383, A0A348HEU1)
  (7R,8S)-7,8-diammoniononanoate + CO2 + ATP = (4R,5S)-dethiobiotin + ADP + phosphate + 3 H(+) [RHEA:15805]
Step 2 of 2: biotin synthase (EC 2.8.1.6). Genes: bioB (ZBT109_1379, A0A348HET7)
  (4R,5S)-dethiobiotin + (sulfur carrier)-SH + 2 reduced [2Fe-2S]-[ferredoxin] + 2 S-adenosyl-L-methionine = (sulfur carrier)-H + biotin + 2 5'-deoxyadenosine + 2 L-methionine + 2 oxidized [2Fe-2S]-[ferredoxin] [RHEA:22060]

Not placed at a step:
Member: malonyl-[acyl-carrier protein] O-methyltransferase (EC 2.1.1.197). Genes: bioC (ZBT109_1382, A0A348HEU0)
  malonyl-[ACP] + S-adenosyl-L-methionine = malonyl-[ACP] methyl ester + S-adenosyl-L-homocysteine [RHEA:17105]

Pathway: biotin biosynthesis (cofactor biosynthesis) in Zymobacter palmae.
